tRNA methylation (yeast) in Schizocladia ischiensis
Subsystem of phaeogem Schizocladia ischiensis, a genome-scale metabolic model of Schizocladia ischiensis. It holds 14 reactions and 29 genes.

1. S-adenosyl-L-methionine:tRNA (cytosine34-C5)-methyltransferase
   S-adenosyl-L-methionine + a cytosine34 in tRNA precursor → S-adenosyl-L-homocysteine + a 5 methylcytosine34 in tRNA precursor + H+  (cytosol)
   Genes: (S_ischiensis_contig10_1487_1) or (S_ischiensis_contig10_1488_1) or (S_ischiensis_contig55_15440_1) or (S_ischiensis_contig104_1792_1) or (S_ischiensis_contig37_11413_1) or (S_ischiensis_contig37_11414_1) or (S_ischiensis_contig23_7038_1) or (S_ischiensis_contig55_15437_1) or (S_ischiensis_contig55_15437_1 and S_ischiensis_contig55_15440_1 and S_ischiensis_contig55_15439_1)

2. S-adenosyl-L-methionine:tRNA (cytosine-C5)-methyltransferase
   S-adenosyl-L-methionine + a cytosine40 in tRNA precursor → S-adenosyl-L-homocysteine + a 5 methylcytosine40 in tRNA precursor + H+  (cytosol)
   Genes: (S_ischiensis_contig10_1487_1) or (S_ischiensis_contig10_1488_1) or (S_ischiensis_contig37_11414_1) or (S_ischiensis_contig104_1792_1) or (S_ischiensis_contig37_11413_1) or (S_ischiensis_contig23_7038_1)

3. S-adenosyl-L-methionine:tRNA (cytosine-C5)-methyltransferase
   S-adenosyl-L-methionine + a cytosine48 in tRNA → S-adenosyl-L-homocysteine + a 5-methylcytosine48 in tRNA + H+  (cytosol)
   Genes: (S_ischiensis_contig104_1792_1) or (S_ischiensis_contig37_11414_1) or (S_ischiensis_contig10_1488_1) or (S_ischiensis_contig10_1487_1) or (S_ischiensis_contig37_11413_1) or (S_ischiensis_contig23_7038_1)

4. S-adenosyl-L-methionine:tRNA (cytosine-C5)-methyltransferase
   S-adenosyl-L-methionine + a cytosine49 in tRNA → S-adenosyl-L-homocysteine + a 5-methylcytosine49 in tRNA + H+  (cytosol)
   Genes: (S_ischiensis_contig10_1487_1) or (S_ischiensis_contig10_1488_1) or (S_ischiensis_contig104_1792_1) or (S_ischiensis_contig37_11413_1) or (S_ischiensis_contig23_7038_1) or (S_ischiensis_contig37_11414_1)

5. S-adenosyl-L-methionine:tRNA (cytidine32/guanosine34-2'-O)-methyltransferase
   S-adenosyl-L-methionine + a guanosine34 in tRNA → a 2'-O-methylguanosine34 in tRNA + S-adenosyl-L-homocysteine + H+  (cytosol)
   Genes: S_ischiensis_contig1_457_1

6. N(2),N(2)-dimethylguanosine tRNA methyltransferase
   S-adenosyl-L-methionine + a guanine10 in tRNA → an N2-methylguanine10 in tRNA + S-adenosyl-L-homocysteine + H+  (cytosol)
   Genes: (S_ischiensis_contig76_18960_1 and S_ischiensis_contig7_18335_1) or (S_ischiensis_contig39_11805_1) or (S_ischiensis_contig61_16951_1) or (S_ischiensis_contig76_18960_1)

7. S-adenosyl-L-methionine:tRNA (guanine26-N2)-dimethyltransferase
   a guanine26 in tRNA + S-adenosyl-L-methionine → an N2-methylguanine26 in tRNA + S-adenosyl-L-homocysteine + H+  (cytosol)
   Genes: (S_ischiensis_contig10_1301_1) or (S_ischiensis_contig54_15194_1) or (S_ischiensis_contig33_10480_1) or (S_ischiensis_contig54_15194_1 and S_ischiensis_contig10_1301_1) or (S_ischiensis_contig18_4897_1)

8. S-adenosyl-L-methionine:tRNA (guanine26-N2)-dimethyltransferase
   S-adenosyl-L-methionine + an N2-methylguanine26 in tRNA → an N2dimethylguanine26 in tRNA + H+ + S-adenosyl-L-homocysteine  (cytosol)
   Genes: (S_ischiensis_contig10_1301_1) or (S_ischiensis_contig54_15194_1) or (S_ischiensis_contig33_10480_1) or (S_ischiensis_contig54_15194_1 and S_ischiensis_contig10_1301_1) or (S_ischiensis_contig18_4897_1)

9. ABH8
   S-adenosyl-L-methionine + a carboxymethyluridine34 in tRNA → a 5-(2-methoxy-2-oxoethyl)uridine34 in tRNA + S-adenosyl-L-homocysteine  (cytosol)
   Genes: (S_ischiensis_contig4_12189_1 and S_ischiensis_contig4_12187_1) or (S_ischiensis_contig95_21049_1) or (S_ischiensis_contig4_12190_1) or (S_ischiensis_contig21_6308_1)

10. Gcd10p-Gcd14p
   S-adenosyl-L-methionine + an adenine58 in tRNA → S-adenosyl-L-homocysteine + an N1-methyladenine58 in tRNA + H+  (cytosol)
   Genes: (S_ischiensis_contig16_3964_1) or (S_ischiensis_contig9_20679_1) or (S_ischiensis_contig42_12757_1) or (S_ischiensis_contig79_19149_1)

11. S-adenosyl-L-methionine:tRNAPro/His/Gly(GCC) (cytidine/adenosine4-2'-O)-methyltransferase
   S-adenosyl-L-methionine + a cytidine4 in tRNAPro → S-adenosyl-L-homocysteine + a 2'-O-methylcytidine4 in tRNAPro + H+  (cytosol)
   Genes: (S_ischiensis_contig27_8224_1) or (S_ischiensis_contig39_11805_1)

12. S-adenosyl-L-methionine:tRNAPro/His/Gly(GCC) (cytidine/adenosine4-2'-O)-methyltransferase
   S-adenosyl-L-methionine + a cytidine4 in tRNAGly → S-adenosyl-L-homocysteine + a 2'-O-methylcytidine4 in tRNAGly (GCC) + H+  (cytosol)
   Genes: (S_ischiensis_contig27_8224_1) or (S_ischiensis_contig39_11805_1)

13. S-adenosyl-L-methionine:tRNAPro/His/Gly(GCC) (cytidine/adenosine4-2'-O)-methyltransferase
   S-adenosyl-L-methionine + an adenosine4 in tRNAHis → H+ + S-adenosyl-L-homocysteine + a 2'-O-methyladenosine4 in tRNAHis  (cytosol)
   Genes: (S_ischiensis_contig27_8224_1) or (S_ischiensis_contig39_11805_1)

14. RXN-14517
   S-adenosyl-L-methionine + guanine37 in tRNAPhe → an N1-methylguanine37 in tRNAPhe + S-adenosyl-L-homocysteine + H+  (cytosol)
   Genes: S_ischiensis_contig6_16248_1